Path2Models BMID000000141186: Histidine metabolism
Organism: Listeria innocua serovar 6a (strain CLIP 11262)
11 reactions and 12 genes.
The model assigns no subsystems; reactions are grouped by the KEGG pathway of their KEGG reaction, so a group may be only a fragment of its pathway. Arrows are two-way because the pipeline did not curate directions.

- ATP + 5-phosphoribosyl diphosphate <-> diphosphate(3-) + 1-(5-phospho-D-ribosyl)-ATP in the intracellular. 1-(5-phospho-D-ribosyl)-ATP:diphosphate phospho-alpha-D-ribosyl-transferase (EC 2.4.2.17), encoded by hisG [lin0577] or LIN_RS02985 [lin0578].
- H(+) + diphosphate(3-) + 1-(5-phosphoribosyl)-5'-AMP <-> 1-(5-phospho-D-ribosyl)-ATP + H2O in the intracellular. Phosphoribosyl-ATP pyrophosphohydrolase (EC 3.6.1.31), encoded by hisE [lin0570].
- 3-(imidazol-4-yl)-2-oxopropyl phosphate(2-) + L-glutamate <-> L-histidinol phosphate(1-) + 2-oxoglutarate in the intracellular. 5-Amino-2-oxopentanoate:2-oxoglutarate aminotransferase (EC 2.6.1.9), encoded by hisC [lin2039].
- L-histidinol(1+) + phosphate <-> L-histidinol phosphate(1-) + H2O in the intracellular. L-Histidinol-phosphate phosphohydrolase (EC 3.1.3.15), encoded by hisJ [lin0579].
- 3-(imidazol-4-yl)-2-oxopropyl phosphate(2-) + H2O <-> D-erythro-1-(imidazol-4-yl)glycerol 3-phosphate(2-) in the intracellular. D-erythro-1-(Imidazol-4-yl)glycerol 3-phosphate hydro-lyase (EC 4.2.1.19), encoded by hisB [lin0575].
- H(+) + D-erythro-1-(imidazol-4-yl)glycerol 3-phosphate(2-) + 5-amino-1-(5-phospho-D-ribosyl)imidazole-4-carboxamide(2-) + L-glutamate <-> 5-[(5-phospho-1-deoxy-D-ribulos-1-ylimino)methylamino]-1-(5-phospho-D-ribosyl)imidazole-4-carboxamide + L-glutamine zwitterion in the intracellular. R04558 (EC 2.4.2.-, 4.1.3.-), encoded by hisF [lin0572] or hisH [lin0574].
- 1-(5-phospho-D-ribosyl)-5-[(5-phospho-D-ribosylamino)methylideneamino]imidazole-4-carboxamide(4-) <-> 5-[(5-phospho-1-deoxy-D-ribulos-1-ylimino)methylamino]-1-(5-phospho-D-ribosyl)imidazole-4-carboxamide in the intracellular. N-(5'-Phospho-D-ribosylformimino)-5-amino-1- (5''-phospho-D-ribosyl)-4-imidazolecarboxamide ketol-isomerase (EC 5.3.1.16), encoded by hisA [lin0573].
- 1-(5-phospho-D-ribosyl)-5-[(5-phospho-D-ribosylamino)methylideneamino]imidazole-4-carboxamide(4-) <-> 1-(5-phosphoribosyl)-5'-AMP + H2O in the intracellular. 1-(5-phospho-D-ribosyl)-AMP 1,6-hydrolase (EC 3.5.4.19), encoded by hisI [lin0571].
- H(+) + S-adenosyl-L-homocysteine + N(pros)-methyl-L-histidine <-> L-histidine zwitterion + S-adenosyl-L-methionine in the intracellular. S-adenosyl-L-methionine:L-histidine N-methyltransferase (EC 2.1.1.-), encoded by rlmD [lin1815].
- H2O + L-histidinal + NAD(+) <-> 2 H(+) + NADH(2-) + L-histidine zwitterion in the intracellular. L-histidinal:NAD+ oxidoreductase (EC 1.1.1.23), encoded by hisD [lin0576].
- H(+) + NADH(2-) + L-histidinal <-> L-histidinol(1+) + NAD(+) in the intracellular. L-Histidinol:NAD+ oxidoreductase (EC 1.1.1.23), encoded by hisD [lin0576].

Genes: hisG, LIN_RS02985, hisD, hisJ, hisC, hisB, hisA, hisI, hisE, hisF, hisH, rlmD